# AA39G00248 targets

Organism: Aethionema arabicum
Source: PlantRegMap
Method: promoter scan with the factor's binding motif, no further support

Genes with the motif in their promoter (226):
AA76G00011 AA42G00049 AA10G00211 AA31G00012 AA93G00222 AA21G00162 AA21G00475 AA1G00030 AA46G00102 AA26G00494 AA36G00053 AA8G00261 AA32G00322 AA87G00362 AA145G00014 AA33G00150 AA61G00058 AA32G01160 AA29G00193 AA11G00040 AA12G00098 AA1165G00002 AA33G00109 AA12G00043 AA39G00790
AA29G00250 AA54G00243 AA54G00336 AA44G00339 AA57G00468 AA40G00386 AA2G00101 AA17G00021 AA61G00190 AA406G00004 AA103G00013 AA68G00019 AA72G00013 AA62G00001 AA17G00092 AA105G00034 AA1077G00001 AA8G00052 AA32G00375 AA10G00097 AA8G00168 AA118G00022 AA5G00090 AA31G00090 AA82G00009
AA10G00319 AA248G00001 AA29G00196 AA39G00629 AA272G00001 AA17G00130 AA1941G00001 AA65G00273 AA26G00062 AA32G00239 AA39G00122 AA31G00150 AA13G00144 AA814G00002 AA12G00050 AA32G00071 AA106G00009 AA32G00426 AA61G00338 AA32G00207 AA454G00002 AA57G00327 AA14G00001 AA79G00040 AA53G00363
AA40G00528 AA20G00036 AA56G00058 AA31G00831 AA61G00666 AA53G01272 AA406G00005 AA6G00305 AA90G00003 AA72G00026 AA65G00098 AA29G00258 AA26G00078 AA32G00584 AA3G00249 AA21G00544 AA61G00638 AA26G00771 AA751G00002 AA44G00034 AA18G00038 AA40G00032 AA44G00270 AA10G00468 AA9G00200
AA32G00320 AA43G00010 AA102G00201 AA32G00067 AA26G00601 AA134G00010 AA57G00473 AA50G00010 AA39G00542 AA60G00075 AA254G00008 AA31G00504 AA53G01169 AA4G00020 AA65G00085 AA116G00014 AA53G00535 AA108G00008 AA125G00001 AA21G00468 AA61G00500 AA52G00065 AA37G00088 AA53G00636 AA246G00010
AA44G00035 AA21G00216 AA40G00448 AA53G01116 AA168G00004 AA17G00031 AA6G00093 AA40G00324 AA61G00189 AA31G00567 AA9G00158 AA32G00069 AA19G00479 AA32G00070 AA31G00860 AA52G00048 AA29G00192 AA17G00107 AA87G00096 AA53G01412 AA32G00066 AA8G00036 AA31G00892 AA54G00298 AA36G00060
AA31G00705 AA8G00043 AA21G00188 AA48G00019 AA96G00081 AA18G00186 AA53G01109 AA72G00010 AA86G00006 AA121G00003 AA33G00332 AA21G00183 AA30G00211 AA6G00332 AA4G00060 AA168G00033 AA32G00886 AA32G00756 AA9G00132 AA34G00008 AA87G00347 AA44G00153 AA40G00353 AA27G00204 AA102G00165
AA9G00199 AA31G00233 AA25G00159 AA130G00007 AA40G00608 AA32G00072 AA75G00020 AA119G00005 AA46G00081 AA6G00312 AA39G00154 AA1G00095 AA37G00134 AA12G00060 AA31G00741 AA30G00016 AA44G00472 AA3G00243 AA40G00198 AA71G00013 AA5G00154 AA53G00857 AA87G00221 AA22G00073 AA33G00010
AA143G00007 AA78G00009 AA39G00085 AA18G00039 AA75G00033 AA271G00001 AA53G00220 AA30G00168 AA44G00603 AA8G00219 AA616G00002 AA32G00852 AA70G00005 AA69G00030 AA53G00818 AA44G00271 AA21G00539 AA47G00033 AA32G00068 AA58G00022 AA40G00212 AA19G00445 AA65G00361 AA27G00176 AA9G00175
AA804G00001
